Bardet-Biedl syndrome 20
Mus musculus, Rat Genome Database disease ontology annotations

A Bardet-Biedl syndrome that is characterized by rod-cone dystrophy, postaxial polydactyly, truncal obesity, renal anomalies, and learning disability, as well as hypogonadism in males and genital abnormalities in females and that has material basis in homozygous mutation in the IFT172 gene on chromosome 2p23.

Identifier: DOID:0081009
Synonyms: BBS20
Parent terms: is a Bardet-Biedl syndrome
Evidence codes: ISO sequence orthology

Genes annotated directly (1):
- Ift172 (intraflagellar transport 172): ISO from OMIM; ISO from ClinVar PMID:16199547
